Organism: Punica granatum
Source: MapMan bin assignment (PLAZA 5.0)

Genes assigned to this bin (1):
- PGR044G2394

MapMan bin: Protein homeostasis > ubiquitin-proteasome system > ubiquitin-fold protein conjugation > UFM conjugation > UFM-activating E1 protein
Identifier: 19.2.2.6.2
Parent bin: Protein homeostasis > ubiquitin-proteasome system > ubiquitin-fold protein conjugation > UFM conjugation
